A KEGG organism pathway
Organism: Telopea speciosissima (New South Wales waratah) (Eukaryotes > Plants > Eudicots > Protea family)
Derived from the reference map by orthology, which does not show that the pathway is active here.

Genes
  122656722: ATP-dependent DNA helicase 2 subunit KU70 isoform X1 [K10884]
  122652394: ATP-dependent DNA helicase 2 subunit KU80 isoform X1 [K10885]
  122653467: DNA polymerase lambda isoform X1 [K03512; EC 2.7.7.7, 4.2.99.-]
  122662052: DNA ligase 4 isoform X1 [K10777; EC 6.5.1.1]
  122641899: DNA repair protein XRCC4 isoform X1 [K10886]
  122667338: DNA repair protein RAD50 isoform X1 [K10866; EC 3.6.-.-]
  122646826: double-strand break repair protein MRE11-like isoform X1 [K10865]
  122661384: flap endonuclease 1 isoform X1 [K04799; EC 3.1.-.-]

Name of this pathway: Non-homologous end-joining - Telopea speciosissima (New South Wales waratah)
KEGG pathway tss03450
Class: Genetic Information Processing > Replication and repair
